Organism: Antrostomus carolinensis. Proteins placed by automatic annotation (unreviewed entries).

Sub-pathway: IMP from hypoxanthine
Step 1 of 1: hypoxanthine phosphoribosyltransferase (EC 2.4.2.8). Genes: N321_03548 (A0A094K7X1)
  IMP + diphosphate = hypoxanthine + 5-phospho-alpha-D-ribose 1-diphosphate [RHEA:17973]
Step 1 of 1: hypoxanthine phosphoribosyltransferase (EC 2.4.2.8). Genes: N321_03682 (A0A094L3R0)
  GMP + diphosphate = guanine + 5-phospho-alpha-D-ribose 1-diphosphate [RHEA:25424]
  IMP + diphosphate = hypoxanthine + 5-phospho-alpha-D-ribose 1-diphosphate [RHEA:17973]

Pathway: IMP biosynthesis via salvage pathway (purine metabolism) in Antrostomus carolinensis.
